Organism: Virgibacillus indicus. Proteins placed by automatic annotation (unreviewed entries).

Sub-pathway: malonyl-CoA from acetyl-CoA
Step 1 of 1: biotin carboxylase (EC 6.3.4.14). Genes: accC (CIL03_02390, A0A265NDZ5)
  N(6)-biotinyl-L-lysyl-[protein] + hydrogencarbonate + ATP = N(6)-carboxybiotinyl-L-lysyl-[protein] + ADP + phosphate + H(+) [RHEA:13501]
Step 1 of 1: acetyl-CoA carboxytransferase (EC 2.1.3.15). Genes: accA (CIL03_00950, A0A265NCH8), accD (CIL03_00945, A0A265NE68)
  N(6)-carboxybiotinyl-L-lysyl-[protein] + acetyl-CoA = N(6)-biotinyl-L-lysyl-[protein] + malonyl-CoA [RHEA:54728]

Pathway: malonyl-CoA biosynthesis (lipid metabolism) in Virgibacillus indicus.
